Glutamine biosynthesis in Parachlamydia acanthamoebae UV-7

Genome GCF_000253035.1 (Chlamydiota); 2 of 6 orthologous groups present.

- GdhA, Glutamate dehydrogenase (COG0334; EC 1.4.1.2;EC 1.4.1.4): PUV_RS12930 (WP_013925762.1, 358 aa)
- GltD, NADPH-dependent glutamate synthase small chain (COG0493; EC 1.4.1.13): PUV_RS12495 (WP_013925698.1, 611 aa)
Not found in this genome: GlnA (COG0174), GltB1 (COG0067), GltB2 (COG0069), GltB3 (COG0070)
